A KEGG organism pathway
Organism: Roseinatronobacter bogoriensis subsp. barguzinensis (Prokaryotes > Bacteria > Alphaproteobacteria > Roseinatronobacter)
Genes are placed on KEGG's reference pathway by orthology. The organism may not use every step.

## Reactions
Methylphosphonate => alpha-D-Ribose 1-methylphosphonate 5-triphosphate. ATP + Methylphosphonate <=> alpha-D-Ribose 1-methylphosphonate 5-triphosphate + Adenine (R10185, EC 2.7.8.37). Catalysed by alpha-D-ribose 1-methylphosphonate 5-triphosphate synthase subunit PhnL: phnL (BG454_02315); alpha-D-ribose 1-methylphosphonate 5-triphosphate synthase subunit PhnI: BG454_02330; alpha-D-ribose 1-methylphosphonate 5-triphosphate synthase subunit PhnH: BG454_02335; alpha-D-ribose 1-methylphosphonate 5-triphosphate synthase subunit PhnG: phnG (BG454_02340).
alpha-D-Ribose 1-methylphosphonate 5-triphosphate => alpha-D-Ribose 1-methylphosphonate 5-phosphate. alpha-D-Ribose 1-methylphosphonate 5-triphosphate + H2O <=> alpha-D-Ribose 1-methylphosphonate 5-phosphate + Diphosphate (R10186, EC 3.6.1.63). Catalysed by alpha-D-ribose 1-methylphosphonate 5-triphosphate diphosphatase: BG454_02300, BG454_02350.
alpha-D-Ribose 1-methylphosphonate 5-phosphate => Methane + alpha-D-Ribose 1,2-cyclic phosphate 5-phosphate. alpha-D-Ribose 1-methylphosphonate 5-phosphate + S-Adenosyl-L-methionine + Reduced acceptor <=> alpha-D-Ribose 1,2-cyclic phosphate 5-phosphate + Methane + L-Methionine + 5'-Deoxyadenosine + Acceptor (R10204, EC 4.7.1.1). Catalysed by alpha-D-ribose 1-methylphosphonate 5-phosphate C-P lyase: BG454_02325.
alpha-D-Ribose 1,2-cyclic phosphate 5-phosphate => D-Ribose 1,5-bisphosphate. alpha-D-Ribose 1,2-cyclic phosphate 5-phosphate + H2O <=> D-Ribose 1,5-bisphosphate (R10205, EC 3.1.4.55). Catalysed by phosphoribosyl 1,2-cyclic phosphate phosphodiesterase: BG454_12925.

Name of this pathway: Phosphonate and phosphinate metabolism - Roseinatronobacter bogoriensis subsp. barguzinensis
KEGG pathway rbg00440
Class: Metabolism > Metabolism of other amino acids
